Organism: Paraperlucidibaca baekdonensis. Proteins placed by automatic annotation (unreviewed entries).

Sub-pathway: L-leucine from 3-methyl-2-oxobutanoate
Step 1 of 4: 2-isopropylmalate synthase (EC 2.3.3.13). Genes: leuA (DFR26_1813, A0A3E0H1N8), leuA (DFR26_1354, A0A3E0H2P1)
  3-methyl-2-oxobutanoate + acetyl-CoA + H2O = (2S)-2-isopropylmalate + CoA + H(+) [RHEA:21524]
Step 2 of 4: 3-isopropylmalate dehydratase (EC 4.2.1.33). Genes: leuD (DFR26_1790, A0A3E0H2C4), leuC (DFR26_1789, A0A3E0H356)
  (2R,3S)-3-isopropylmalate = (2S)-2-isopropylmalate [RHEA:32287]
Step 3 of 4: 3-isopropylmalate dehydrogenase (EC 1.1.1.85). Genes: leuB (DFR26_1791, A0A3E0H2C7)
  (2R,3S)-3-isopropylmalate + NAD(+) = 4-methyl-2-oxopentanoate + CO2 + NADH [RHEA:32271]
Step 4 of 4: branched-chain-amino-acid transaminase (EC 2.6.1.42). Genes: ilvE (DFR26_0573, A0A3E0HAW7)
  L-isoleucine + 2-oxoglutarate = (S)-3-methyl-2-oxopentanoate + L-glutamate [RHEA:24801]
  L-valine + 2-oxoglutarate = 3-methyl-2-oxobutanoate + L-glutamate [RHEA:24813]
  L-leucine + 2-oxoglutarate = 4-methyl-2-oxopentanoate + L-glutamate [RHEA:18321]

Pathway: L-leucine biosynthesis (amino-acid biosynthesis) in Paraperlucidibaca baekdonensis.
